EMBL GEMs Polycyclovorans algicola TG408: Sulfur metabolism
Organism: Polycyclovorans algicola TG408
3 reactions and 1 gene.
The model file names no subsystems; reactions are grouped by the subsystem or pathway that their identifiers have in BiGG, VMH, KEGG or MetaCyc, so a group may be only a fragment of its pathway.

- Reduced FMN + O2 + Taurine -> Aminoacetaldehyde + FMN + H+ + H2O + Sulfite in the cytosol. FMNH2 dependent monooxygenase, no gene assigned.
- Aminoacetaldehyde + H2O + NAD+ -> Glycine + 2 H+ + NADH in the cytosol. Aminoacetaldehyde oxidation, encoded by WP_029888919.1.
- 2 Reduced glutathione + Thiosulfate <-> Oxidized glutathione + Hydrogen sulfide + Sulfite in the cytosol. Thiosulfate Reductase (EC 2.8.1.3), no gene assigned.